Tricarboxylic acid cycle in Puccinia graminis f. sp. tritici CRL 75-36-700-3

Class: Carbohydrate metabolism. Proteins placed by automatic annotation (unreviewed entries).

Sub-pathway: succinate from succinyl-CoA (ligase route)
Step 1 of 1: succinate--CoA ligase (ADP-forming) (EC 6.2.1.5). Genes: PGTG_00377 (E3JQZ4), PGTG_05991 (E3K574)
  succinate + ATP + CoA = succinyl-CoA + ADP + phosphate [RHEA:17661]

Sub-pathway: fumarate from succinate (eukaryal route)
Step 1 of 1: succinate dehydrogenase (EC 1.3.5.1). Genes: PGTG_10848 (E3KK64)
  a quinone + succinate = fumarate + a quinol [RHEA:40523]
